Lipids in Mucilaginibacter pedocola TBZ30
Subsystem of EMBL GEMs Mucilaginibacter pedocola TBZ30, a genome-scale metabolic model of Mucilaginibacter pedocola TBZ30. It holds 4 reactions and 2 genes.
The model file names no subsystems; reactions are grouped by the subsystem or pathway that their identifiers have in BiGG, VMH, KEGG or MetaCyc, so a group may be only a fragment of its pathway.

reaction | equation | compartment | EC | gene rule | PMID
Acetyl CoA C acyltransferase  decanoyl CoA | Acetyl-CoA + Decanoyl CoA <=> 3-Oxododecanoyl-CoA + CoA | cytosol | 2.3.1.16 | - | -
Acetyl CoA C acyltransferase  dodecanoyl CoA | Acetyl-CoA + Dodecanoyl CoA n C120CoA <=> 3-Oxotetradecanoyl-CoA + CoA | cytosol | - | - | -
Acyl CoA dehydrogenase  decanoyl CoA | NAD+ + Decanoyl CoA <=> Trans-Dec-2-enoyl-CoA + H+ + NADH | cytosol | 1.1.1, 1.3.99.3 | WP_078347750.1 or WP_078350202.1 | -
Acyl CoA dehydrogenase  dodecanoyl CoA | NAD+ + Dodecanoyl CoA n C120CoA <=> H+ + NADH + Trans Dodec 2 enoyl CoA | cytosol | - | WP_078347750.1 or WP_078350202.1 | -